Inorganic Ion Transport and Metabolism in Lutibacter flavus DSM 27993
Subsystem of EMBL GEMs Lutibacter flavus DSM 27993, a genome-scale metabolic model of Lutibacter flavus DSM 27993. It holds 26 reactions and 13 genes.
The model file names no subsystems; reactions are grouped by the subsystem or pathway that their identifiers have in BiGG, VMH, KEGG or MetaCyc, so a group may be only a fragment of its pathway.

reaction | equation | compartment | EC | gene rule | PMID
Arsenate reductase | Arsenate + 2 Reduced glutathione => Arsenite + Oxidized glutathione + H2O | cytosol | 1.20.4.1 | WP_089376798.1 | -
Calcium / sodium antiporter (1:1) | Calcium [cytosol] + Sodium [periplasm] <=> Sodium [cytosol] + Calcium [periplasm] | several | - | WP_089379661.1 | -
Chloride transport out via proton antiport (2:1) (periplasm) | H+ [cytosol] + 2 Chloride [periplasm] => 2 Chloride [cytosol] + H+ [periplasm] | several | - | WP_089377857.1 | -
Copper transport in via permease (no H+) | Cu2+ [periplasm] => Cu2+ [cytosol] | several | - | WP_089377988.1 | -
Iron (II) transport via ABC system (periplasm) | ATP [cytosol] + H2O [cytosol] + Fe2+ [periplasm] => ADP [cytosol] + Fe2+ [cytosol] + H+ [cytosol] + Phosphate [cytosol] | several | - | WP_089379552.1 | -
Iron (+2) transport in via permease (no H+) | Fe2+ [periplasm] => Fe2+ [cytosol] | several | - | WP_089377988.1 | -
Magnesium (Mg+2) ABC transporter (ubtake, periplasm) | ATP [cytosol] + H2O [cytosol] + Magnesium [periplasm] => ADP [cytosol] + H+ [cytosol] + Magnesium [cytosol] + Phosphate [cytosol] | several | 3.6.3.2 | WP_089377883.1 | -
Sodium transport out via proton antiport (cytoplasm to periplasm) | Sodium [cytosol] + H+ [periplasm] => H+ [cytosol] + Sodium [periplasm] | several | - | WP_089377052.1 or WP_089377976.1 or WP_089378975.1 | -
Ammonia reversible transport (periplasm) | Ammonium [periplasm] <=> Ammonium [cytosol] | several | - | none (spontaneous) | -
Nickle (Ni+2) transport out via proton antiport (periplasm) | Nickel [cytosol] + H+ [periplasm] => H+ [cytosol] + Nickel [periplasm] | several | - | WP_089378948.1 | -
Nitrate transport in via nitrite antiport (periplasm) | Nitrite [cytosol] + Nitrate [periplasm] => Nitrate [cytosol] + Nitrite [periplasm] | several | - | - | -
Salmochelin S4 Fe III transport via ABC system periplasm | ATP [cytosol] + H2O [cytosol] + Salmochelin-S4-Fe-III [periplasm] => ADP [cytosol] + H+ [cytosol] + Phosphate [cytosol] + Salmochelin-S4-Fe-III [cytosol] | several | - | - | -
Salmochelin S4 Fe III reduction Fe III unloading | Reduced riboflavin + 2 Salmochelin-S4-Fe-III => 2 Fe2+ + 2 H+ + Riboflavin + 2 Salmochelin-S4 | cytosol | - | - | -
Salmochelin S4 transport secretion periplasm | H+ [periplasm] + Salmochelin-S4 [periplasm] => H+ [cytosol] + Salmochelin-S4 [extracellular space] | several | - | - | -
Sulfate transport in via proton symport (periplasm to cytoplasm) | H+ [periplasm] + Sulfate [periplasm] => H+ [cytosol] + Sulfate [cytosol] | several | - | - | -
Cadmium (Cd+2) transport out via proton antiport (periplasm) | Cadmium [cytosol] + H+ [periplasm] => H+ [cytosol] + Cadmium [periplasm] | several | - | WP_089378948.1 | -
Cadmium (+2) transport in via permease (no H+) | Cadmium [periplasm] => Cadmium [cytosol] | several | - | WP_089377988.1 | -
Cobalt (Co+2) transport out via proton antiport (periplasm) | Co2+ [cytosol] + H+ [periplasm] => H+ [cytosol] + Co2+ [periplasm] | several | - | WP_089378948.1 | -
Cobalt transport in via permease (no H+) | Co2+ [periplasm] => Co2+ [cytosol] | several | - | WP_089377988.1 | -
Potassium transport in via proton symport (periplasm) | H+ [periplasm] + Potassium [periplasm] => H+ [cytosol] + Potassium [cytosol] | several | - | WP_089378273.1 or WP_089378539.1 | -
Potassium transport out via proton antiport (periplasm) | Potassium [cytosol] + H+ [periplasm] => H+ [cytosol] + Potassium [periplasm] | several | - | WP_089377052.1 | -
Manganese (Mn+2) transport out via proton antiport (periplasm) | Mn2+ [cytosol] + H+ [periplasm] => H+ [cytosol] + Mn2+ [periplasm] | several | - | WP_089378948.1 | -
Manganese transport in via permease (no H+) | Mn2+ [periplasm] => Mn2+ [cytosol] | several | - | WP_089377988.1 | -
Zinc (Zn+2) ABC transporter, efflux (periplasm) | ATP [cytosol] + H2O [cytosol] + Zinc [cytosol] => ADP [cytosol] + H+ [cytosol] + Phosphate [cytosol] + Zinc [periplasm] | several | 3.6.3.5 | WP_089378796.1 | -
Zinc transport in via permease (no H+) | Zinc [periplasm] => Zinc [cytosol] | several | - | WP_089377988.1 | -
Zinc (Zn+2) transport out via proton antiport (periplasm) | Zinc [cytosol] + H+ [periplasm] => H+ [cytosol] + Zinc [periplasm] | several | - | WP_089378948.1 | -

Genes: WP_089376798.1, WP_089379661.1, WP_089378948.1, WP_089377988.1, WP_089377857.1, WP_089379552.1, WP_089378273.1, WP_089378539.1, WP_089377052.1, WP_089377883.1, WP_089377976.1, WP_089378975.1, WP_089378796.1